One subsystem of 631.40 (emmamglass/ProbioticsAndWomensHealth), a genome-scale metabolic model of Yersinia intermedia: 14 reactions and 30 genes.
The model file names no subsystems; reactions are grouped by the subsystem or pathway that their identifiers have in BiGG, VMH, KEGG or MetaCyc, so a group may be only a fragment of its pathway.
Identifiers like yin:CH53_3812 are KEGG genes, often of other species, which seem to stand in for this genome's matching genes.

- 4-Hydroxy-2-oxoglutarate <=> Pyruvate + Glyoxalate in the cytosol. 2-Keto-4-Hydroxyglutaric Aldolase (EC 4.1.3.16, 4.1.3.42), encoded by yin:CH53_3812.
- D-threo-Isocitric acid <=> Succinate + Glyoxalate in the cytosol. ICL (EC 4.1.3.1), encoded by yin:CH53_2122.
- NADP + Glycolate <=> NADPH + Glyoxalate + H+ in the cytosol. Glyoxylate Reductase (Nadp+) (EC 1.1.1.26, 1.1.1.79), encoded by yin:CH53_3774 or yin:CH53_1704.
- 2 Glyoxalate + H+ <=> Tartronate semialdehyde + CO2 in the cytosol. Glyoxylate Carboxy-Lyase (Dimerizing; Tartronate-Semialdehyde-Forming) (EC 4.1.1.47), encoded by yin:CH53_70.
- NADP + Glycerate <=> NADPH + H+ + Tartronate semialdehyde in the cytosol. (R)-Glycerate:NADP+ oxidoreductase (EC 1.1.1.60), encoded by yin:CH53_1378 or yin:CH53_68.
- NAD + Glycerate <=> NADH + H+ + Tartronate semialdehyde in the cytosol. 2-Hydroxy-3-Oxopropionate Reductase (EC 1.1.1.60), encoded by yin:CH53_1378 or yin:CH53_68.
- Hydroxypyruvate <=> Tartronate semialdehyde in the cytosol. Hydroxypyruvate Aldose-Ketose-Isomerase (EC 5.3.1.22), encoded by dey:HYN24_11995 or yin:CH53_69.
- 2-Phosphoglycolate + H2O => Phosphate + Glycolate in the cytosol. Phosphoglycolate Phosphatase, Glyoxysomal (EC 3.1.3.18), encoded by bme:BMEII0327 or yin:CH53_1538.
- Glycolate + O2 => H2O2 + Glyoxalate in the cytosol. (S)-2-Hydroxy-Acid Oxidase (EC 1.1.3.15), encoded by nfn:NFRAN_1443.
- H2O + 10-Formyltetrahydrofolate <=> Formate + H+ + Tetrahydrofolate in the cytosol. Formyltetrahydrofolate Hydrolase (EC 3.5.1.10), encoded by yin:CH53_3864.
- Formate + NAD => NADH + CO2 in the cytosol. Nad+ Oxidoreductase (EC 1.17.1.9, 1.2.1.2), encoded by yca:F0T03_21480 or tbh:Tbon_13510 or aba:Acid345_0455 or yin:CH53_1678 or dov:DSCO28_57360 or yin:CH53_1679 or atu:Atu1548 or dca:Desca_1018 or llp:GH975_07620.
- NAD + Glycine + Tetrahydrofolate <=> NADH + CO2 + NH3 + 5-10-Methylenetetrahydrofolate in the cytosol. Aminomethyltransferase (EC 1.4.4.2, 1.8.1.4, 2.1.2.10), encoded by yin:CH53_2620 or hmu:Hmuk_0266 or yin:CH53_1926 or yin:CH53_993 or yin:CH53_2621 or yin:CH53_2622.
- 2 H2O2 => 2 H2O + O2 in the cytosol. CAT (EC 1.11.1.21, 1.11.1.6), encoded by yin:CH53_352.
- 1,2-Ethanediol + NAD <=> NADH + H+ + Glycolaldehyde in the cytosol. 1,2-Ethanediol:Nad+ Oxidoreductase (EC 1.1.1.77), encoded by yin:CH53_840.

Genes: yca:F0T03_21480, tbh:Tbon_13510, aba:Acid345_0455, yin:CH53_1678, dov:DSCO28_57360, yin:CH53_1679, atu:Atu1548, dca:Desca_1018, llp:GH975_07620, yin:CH53_2620, hmu:Hmuk_0266, yin:CH53_1926, yin:CH53_993, yin:CH53_2621, yin:CH53_2622, yin:CH53_3812, yin:CH53_1378, yin:CH53_68, yin:CH53_2122, dey:HYN24_11995, yin:CH53_69, nfn:NFRAN_1443, yin:CH53_3774, yin:CH53_1704, bme:BMEII0327, yin:CH53_1538, yin:CH53_70, yin:CH53_3864, yin:CH53_352, yin:CH53_840

Subsystem: Glyoxylate and dicarboxylate metabolism